Monoterpenoid biosynthesis in Butyricimonas faecalis
Subsystem of 2093856.3 (emmamglass/ProbioticsAndWomensHealth), a genome-scale metabolic model of Butyricimonas faecalis. It holds 4 reactions and 1 gene.
The model file names no subsystems; reactions are grouped by the subsystem or pathway that their identifiers have in BiGG, VMH, KEGG or MetaCyc, so a group may be only a fragment of its pathway.

reaction | equation | compartment | EC | gene rule | PMID
(-)-Limonene,NADPH:oxygen oxidoreductase (6-hydroxylating) | Limonene + NADPH + O2 + H+ => (-)-trans-Carveol + H2O + NADP | cytosol | 1.14.13.48 | ag:AAC25032 | -
Carveol Dehydrogenase | NADP + (-)-trans-Carveol <=> Carvol + NADPH + H+ | cytosol | 1.1.1.243 | ag:AAC25032 | -
(-)-Limonene,NADPH:oxygen oxidoreductase (7-hydroxylating) | NADPH + O2 + H+ + Limonene => Perillyl alcohol + H2O + NADP | cytosol | 1.14.13.49 | ag:AAC25032 | -
Geranyl-Diphosphate Diphosphate-Lyase [Cyclizing, (-)-Endo-Fenchol-Forming] | H2O + Geranyldiphosphate <=> Fenchyl alcohol + PPi + H+ | cytosol | 4.2.3.10 | - | -